KDO(2)-lipid A biosynthesis in Kushneria avicenniae

Class: Glycolipid biosynthesis. Proteins placed by automatic annotation (unreviewed entries).

Sub-pathway: KDO(2)-lipid A from CMP-3-deoxy-D-manno-octulosonate and lipid IV(A)
Step 3 of 4: Kdo2-lipid IVA acyltransferase (EC 2.3.1.241). Genes: lpxL (SAMN05421848_1062, A0A1I1IF58)
  an alpha-Kdo-(2->4)-alpha-Kdo-(2->6)-lipid IVA + a fatty acyl-[ACP] = an alpha-Kdo-(2->4)-alpha-Kdo-(2->6)-(acyl)-lipid IVA + holo-[ACP] [RHEA:69396]

Not placed at a step:
Other members. Genes: acpP (SAMN05421848_0300, A0A1I1FW65)
